EMBL GEMs Nocardia donostiensis W9944: Exchange and demand reactions
Organism: Nocardia donostiensis W9944
115 reactions.

Boundary reactions, extracellular space, both ways: D-Glucose; H2O; H+; 2-Phosphoglycolate; 4-Aminobenzoate; Chloride; L-alanine-D-glutamate-meso-2,6-diaminoheptanedioate-D-alanine; L-Arabinose; L Arabinitol; Acetaldehyde; N-Acetyl-D-glucosamine; Choline; Phosphate; Acetyl-cystine-bimane; Adenosine; Inosine; Ammonium; Acetamide; L-Asparagine; D-Alanine; L-Glutamine; L-Threonine; L-Arginine; Cys-Gly; Maltose; Amylose (n=300 repeat units, alpha-1,4-glc); N-Acetyl-D-glucosamine(anhydrous)N-Acetylmuramic acid; Fe3+; L-Lysine; Ornithine; Potassium; L-Proline; Cellobiose; Methanol; Alpha Methyl D glucoside; Beta Methylglucoside; Bimane; R R 2 3 Butanediol; Butanesulfonate; Butyrate (n-C4:0); Benzyl alcohol; Calcium; 1,5-Diaminopentane; Cellulose (n=6 repeating units); Choline sulfate; Citrate; Magnesium; Mn2+; Co2+; Zinc; Succinate; CO2; Cytosine; Cu2+; O2; L-Glutamate; Diacetyl; Deoxyadenosine; Decanoate (n-C10:0); D-Lactate; DTMP; Octadecenoate (n-C18:1); Ethanesulfonate; Fe2+; Enterochelin; Folate; D-Fructose; D-Galactose; D-Gluconate; Beta-1,3/1,4-glucan (Barley, n=6, Glc beta1->3,4 Glc); Beta-1,3/1,4-glucan (Barley, n=4, Glc beta1->3,4 Glc); Glycine betaine; Glycogen (n=1500 repeat units) (glc alpha 1,4/6 glc); Guanosine; Guanine; Hydrogen sulfide; 3-hydroxycinnamic acid; Protoheme; Hexanesulfonate; 4-Hydroxyphenylacetate; 3-(3-hydroxy-phenyl)propionate; Hypoxanthine; Taurine; Isethionate; Lactose; L-Lactate; Laminaribiose; D-Malate; Maltoheptaose; Methanesulfonate; Nitrite; Nitric oxide; Undecaprenyl diphosphate galactose-rhamnose-mannose-abequose-acetyl; Octanoate (n-C8:0); Phenylacetic acid; Phthiocerol dimycocerosate A (Mtb); (R)-Pantothenate; Propionate (n-C3:0); Putrescine; Sulfate; Urate; Spermidine; Urea; D-Ribose; Salmochelin-S4; Shikimate; Sulfur; Sulfoacetate; D-tartrate; L-tartrate; Trehalose; Thiosulfate; Xanthosine.
Boundary reactions, cytosol, leaves the system: 4-Hydroxy-benzyl alcohol; Siroheme.